Pathway: Cysteine and methionine metabolism - Mixta calida
KEGG pathway pcd00270
Organism: Mixta calida (Prokaryotes > Bacteria > Enterobacteria > Mixta)
The steps and any description are KEGG's general ones. This genome's genes are matched to them by orthology.
Class: Metabolism > Amino acid metabolism

Cysteine and methionine are sulfur-containing amino acids. Cysteine is synthesized from serine through different pathways in different organism groups. In bacteria and plants, cysteine is converted from serine (via acetylserine) by transfer of hydrogen sulfide. In animals, methionine-derived homocysteine is used as sulfur source and its condensation product with serine (cystathionine) is converted to cysteine. Cysteine is metabolized to pyruvate in multiple routes. Methionine is an essential amino acid, which animals cannot synthesize. In bacteria and plants, methionine is synthesized from aspartate. S-Adenosylmethionine (SAM), synthesized from methionine and ATP, is a methyl group donor in many important transfer reactions including DNA methylation for regulation of gene expression. SAM may also be used to regenerate methionine in the methionine salvage pathway.

## Methionine salvage pathway (module M00034, complete in this genome)
1. L-Methionine => S-Adenosyl-L-methionine. Orthophosphate + Diphosphate + S-Adenosyl-L-methionine <=> ATP + L-Methionine + H2O (R00177, EC 2.5.1.6). Catalysed by S-adenosylmethionine synthetase: metK (C2E16_17355).
2. S-Adenosyl-L-methionine => S-Adenosylmethioninamine. S-Adenosyl-L-methionine + H+ <=> S-Adenosylmethioninamine + CO2 (R00178, EC 4.1.1.50). Catalysed by S-adenosylmethionine decarboxylase: C2E16_04455.
3. S-Adenosylmethioninamine => 5'-Methylthioadenosine. S-Adenosylmethioninamine + Putrescine <=> 5'-Methylthioadenosine + Spermidine (R01920, EC 2.5.1.16). Catalysed by spermidine synthase: C2E16_04460.
4. 5'-Methylthioadenosine => 5-Methylthio-D-ribose. 5'-Methylthioadenosine + H2O <=> Adenine + 5-Methylthio-D-ribose (R01401, EC 3.2.2.9). Catalysed by adenosylhomocysteine nucleosidase: C2E16_04625.
5. 5-Methylthio-D-ribose => S-Methyl-5-thio-D-ribose 1-phosphate. ATP + 5-Methylthio-D-ribose <=> ADP + S-Methyl-5-thio-D-ribose 1-phosphate (R04143, EC 2.7.1.100). Catalysed by 5-methylthioribose kinase: C2E16_05010.
* Alternative to steps 4-5: 5'-Methylthioadenosine => S-Methyl-5-thio-D-ribose 1-phosphate. 5'-Methylthioadenosine + Orthophosphate <=> Adenine + S-Methyl-5-thio-D-ribose 1-phosphate (R01402, EC 2.4.2.28). Catalysed by purine-nucleoside/S-methyl-5'-thioadenosine phosphorylase / adenosine deaminase: C2E16_16395, C2E16_18115.
6. S-Methyl-5-thio-D-ribose 1-phosphate <=> S-Methyl-5-thio-D-ribulose 1-phosphate (R04420, EC 5.3.1.23). Catalysed by methylthioribose-1-phosphate isomerase: mtnA (C2E16_05005).
7. S-Methyl-5-thio-D-ribulose 1-phosphate => 2,3-Diketo-5-methylthiopentyl-1-phosphate. S-Methyl-5-thio-D-ribulose 1-phosphate <=> 2,3-Diketo-5-methylthiopentyl-1-phosphate + H2O (R07392, EC 4.2.1.109). Catalysed by methylthioribulose-1-phosphate dehydratase: C2E16_04990.
8. 2,3-Diketo-5-methylthiopentyl-1-phosphate => 2-Hydroxy-3-keto-5-methylthiopentenyl-1-phosphate. Reaction R07393. No gene is listed for this step.
9. 2-Hydroxy-3-keto-5-methylthiopentenyl-1-phosphate => 1,2-Dihydroxy-5-(methylthio)pent-1-en-3-one. Reaction R07394. No gene is listed for this step.
* Alternative to steps 8-9: 2,3-Diketo-5-methylthiopentyl-1-phosphate => 1,2-Dihydroxy-5-(methylthio)pent-1-en-3-one. 2,3-Diketo-5-methylthiopentyl-1-phosphate + H2O <=> 1,2-Dihydroxy-5-(methylthio)pent-1-en-3-one + Orthophosphate (R07395, EC 3.1.3.77). Catalysed by enolase-phosphatase E1: mtnC (C2E16_04995).
10. 1,2-Dihydroxy-5-(methylthio)pent-1-en-3-one => 4-Methylthio-2-oxobutanoic acid. 1,2-Dihydroxy-5-(methylthio)pent-1-en-3-one + Oxygen <=> 4-Methylthio-2-oxobutanoic acid + Formate (R07364, EC 1.13.11.54). Catalysed by 1,2-dihydroxy-3-keto-5-methylthiopentene dioxygenase: C2E16_05000.
11. 4-Methylthio-2-oxobutanoic acid => L-Methionine. 4-Methylthio-2-oxobutanoic acid + L-Glutamate <=> L-Methionine + 2-Oxoglutarate (R07396, EC 2.6.1.57). Catalysed by aromatic-amino-acid transaminase: C2E16_19090.

## Methionine biosynthesis, aspartate => homoserine => methionine (module M00017, complete in this genome)
1. L-Aspartate => 4-Phospho-L-aspartate. ATP + L-Aspartate <=> ADP + 4-Phospho-L-aspartate (R00480, EC 2.7.2.4). Catalysed by aspartate kinase: C2E16_19225; bifunctional aspartokinase / homoserine dehydrogenase 1: C2E16_03925; bifunctional aspartokinase / homoserine dehydrogenase 2: metL (C2E16_20000).
2. 4-Phospho-L-aspartate => L-Aspartate 4-semialdehyde. L-Aspartate 4-semialdehyde + Orthophosphate + NADP+ <=> 4-Phospho-L-aspartate + NADPH + H+ (R02291, EC 1.2.1.11). Catalysed by aspartate-semialdehyde dehydrogenase: asd (C2E16_01710).
3. L-Aspartate 4-semialdehyde <=> L-Homoserine. L-Homoserine + NAD+ <=> L-Aspartate 4-semialdehyde + NADH + H+ (R01773, EC 1.1.1.3). Catalysed by bifunctional aspartokinase / homoserine dehydrogenase 1: C2E16_03925; bifunctional aspartokinase / homoserine dehydrogenase 2: metL. Alternatively: L-Homoserine + NADP+ <=> L-Aspartate 4-semialdehyde + NADPH + H+ (R01775, EC 1.1.1.3). Catalysed by bifunctional aspartokinase / homoserine dehydrogenase 1: C2E16_03925; bifunctional aspartokinase / homoserine dehydrogenase 2: metL.
4. L-Homoserine <=> O-Succinyl-L-homoserine. Succinyl-CoA + L-Homoserine <=> CoA + O-Succinyl-L-homoserine (R01777, EC 2.3.1.46). Catalysed by homoserine O-succinyltransferase/O-acetyltransferase: C2E16_19250.
5. O-Succinyl-L-homoserine => L-Cystathionine. O-Succinyl-L-homoserine + L-Cysteine <=> L-Cystathionine + Succinate (R03260, EC 2.5.1.48). Catalysed by cystathionine gamma-synthase: C2E16_20005.
6. From the product of step 3: L-Homoserine => O-Phospho-L-homoserine. ATP + L-Homoserine <=> ADP + O-Phospho-L-homoserine (R01771, EC 2.7.1.39). Catalysed by homoserine kinase: C2E16_03930.
7. O-Phospho-L-homoserine => L-Cystathionine. Reaction R13363. No gene is listed for this step.
8. L-Cystathionine => L-Homocysteine. L-Cystathionine + H2O <=> L-Homocysteine + Ammonia + Pyruvate (R01286, EC 4.4.1.13). Catalysed by cysteine-S-conjugate beta-lyase: C2E16_17710; cysteine-S-conjugate beta-lyase: C2E16_12575.
9. L-Homocysteine => L-Methionine. 5-Methyltetrahydrofolate + L-Homocysteine <=> Tetrahydrofolate + L-Methionine (R00946, EC 2.1.1.13). Catalysed by 5-methyltetrahydrofolate--homocysteine methyltransferase: C2E16_19245. Alternatively: 5-Methyltetrahydropteroyltri-L-glutamate + L-Homocysteine <=> Tetrahydropteroyltri-L-glutamate + L-Methionine (R04405, EC 2.1.1.14). Catalysed by 5-methyltetrahydropteroyltriglutamate--homocysteine methyltransferase: C2E16_19555.

## Cysteine biosynthesis, serine => cysteine (module M00021, complete in this genome)
1. L-Serine <=> O-Acetyl-L-serine. L-Serine + Acetyl-CoA <=> O-Acetyl-L-serine + CoA (R00586, EC 2.3.1.30). Catalysed by serine O-acetyltransferase: C2E16_20140.
2. O-Acetyl-L-serine + Hydrogen sulfide => L-Cysteine. O-Acetyl-L-serine + Hydrogen sulfide <=> L-Cysteine + Acetate (R00897, EC 2.5.1.47). Catalysed by cysteine synthase: C2E16_05775, cysK (C2E16_15105).

## Cysteine biosynthesis, methionine => cysteine (module M00609, partly present)
1. L-Methionine => S-Adenosyl-L-methionine. Reaction R00177 (metK), as in step 1 of module M00034.
2. S-Adenosyl-L-methionine => S-Adenosyl-L-homocysteine. Reaction R10404. No gene is listed for this step.
3. S-Adenosyl-L-homocysteine => S-Ribosyl-L-homocysteine. S-Adenosyl-L-homocysteine + H2O <=> S-Ribosyl-L-homocysteine + Adenine (R00194, EC 3.2.2.9). Catalysed by adenosylhomocysteine nucleosidase: C2E16_04625.
4. S-Ribosyl-L-homocysteine => L-Homocysteine. S-Ribosyl-L-homocysteine <=> (S)-4,5-Dihydroxypentane-2,3-dione + L-Homocysteine (R01291, EC 4.4.1.21). Catalysed by S-ribosylhomocysteine lyase: C2E16_16475.
5. L-Homocysteine => L-Cystathionine. Reaction R10305. No gene is listed for this step.
6. L-Cystathionine <=> L-Cysteine. Reaction R01001. No gene is listed for this step.

## Further reactions
* S-Adenosyl-L-methionine => S-Adenosyl-L-homocysteine. S-Adenosyl-L-methionine + DNA cytosine <=> S-Adenosyl-L-homocysteine + 5-Methylcytosine in DNA (R04858, EC 2.1.1.37). Catalysed by DNA (cytosine-5)-methyltransferase 1: C2E16_11750, C2E16_12195, C2E16_13215.
* L-Methionine => Methanethiol. L-Methionine + H2O <=> Methanethiol + Ammonia + 2-Oxobutanoate (R00654, EC 4.4.1.11). Catalysed by methionine-gamma-lyase: C2E16_04485.
* S-Adenosyl-L-methionine => N-Acyl-L-homoserine lactone + 5'-Methylthioadenosine. Acyl-[acyl-carrier protein] + S-Adenosyl-L-methionine <=> Acyl-carrier protein + 5'-Methylthioadenosine + N-Acyl-L-homoserine lactone (R08940, EC 2.3.1.184). Catalysed by acyl homoserine lactone synthase: C2E16_07895; acyl homoserine lactone synthase: C2E16_17485.
* 1,2-Dihydroxy-5-(methylthio)pent-1-en-3-one => 3-(Methylthio)propanoate. 1,2-Dihydroxy-5-(methylthio)pent-1-en-3-one + Oxygen <=> 3-(Methylthio)propanoate + Formate + CO (R07363, EC 1.13.11.53). Catalysed by 1,2-dihydroxy-3-keto-5-methylthiopentene dioxygenase: C2E16_05000.
* L-Homocysteine => L-Methionine. S-Methyl-L-methionine + L-Homocysteine <=> 2 L-Methionine (R11063, EC 2.1.1.10). Catalysed by homocysteine S-methyltransferase: C2E16_16255.
* L-Homoserine => O-Acetyl-L-homoserine. Acetyl-CoA + L-Homoserine <=> CoA + O-Acetyl-L-homoserine (R01776, EC 2.3.1.31). Catalysed by homoserine O-succinyltransferase/O-acetyltransferase: C2E16_19250.
* O-Acetyl-L-homoserine => L-Homocysteine. O-Acetyl-L-homoserine + Thiosulfate + Thioredoxin + H+ <=> L-Homocysteine + Sulfite + Thioredoxin disulfide + Acetate (R02026). Catalysed by cystathionine gamma-synthase: C2E16_20005.
* O-Acetyl-L-homoserine => L-Cystathionine. O-Acetyl-L-homoserine + L-Cysteine <=> L-Cystathionine + Acetate (R03217, EC 2.5.1.48). Catalysed by cystathionine gamma-synthase: C2E16_20005.
* O-Succinyl-L-homoserine => 2-Oxobutanoate. O-Succinyl-L-homoserine + H2O <=> 2-Oxobutanoate + Succinate + Ammonia (R00999, EC 2.5.1.48). Catalysed by cystathionine gamma-synthase: C2E16_20005.
* 2-Oxobutanoate <=> (S)-2-Aminobutanoate. (S)-2-Aminobutanoate + 2-Oxoglutarate <=> 2-Oxobutanoate + L-Glutamate (R10991, EC 2.6.1.42). Catalysed by branched-chain amino acid aminotransferase: C2E16_19845.
* (S)-2-Aminobutanoate => gamma-L-Glutamyl-L-2-aminobutyrate. ATP + L-Glutamate + (S)-2-Aminobutanoate <=> ADP + Orthophosphate + gamma-L-Glutamyl-L-2-aminobutyrate (R10993, EC 6.3.2.2). Catalysed by glutamate---cysteine ligase: gshA (C2E16_16480).
* O-Succinyl-L-homoserine => L-Homocysteine. O-Succinyl-L-homoserine + Hydrogen sulfide <=> L-Homocysteine + Succinate (R01288, EC 2.5.1.48). Catalysed by cystathionine gamma-synthase: C2E16_20005.
* L-Cysteine <=> Pyruvate. L-Cysteine + H2O <=> Hydrogen sulfide + Pyruvate + Ammonia (R00782, EC 4.4.1.13, 4.4.1.28). Catalysed by cysteine-S-conjugate beta-lyase: C2E16_17710; cysteine-S-conjugate beta-lyase: C2E16_12575; L-cysteine desulfidase: C2E16_05775.
* 3-Sulfino-L-alanine => 3-Sulfinylpyruvate. 3-Sulfino-L-alanine + 2-Oxoglutarate <=> 3-Sulfinylpyruvate + L-Glutamate (R02619, EC 2.6.1.1). Catalysed by aspartate aminotransferase: C2E16_07625.
* Mercaptopyruvate => Pyruvate. Mercaptopyruvate + Thioredoxin <=> Hydrogen sulfide + Pyruvate + Thioredoxin disulfide (R03105, EC 2.8.1.2). Catalysed by thiosulfate/3-mercaptopyruvate sulfurtransferase: C2E16_15650.
* L-Cysteine <=> Mercaptopyruvate. L-Cysteine + 2-Oxoglutarate <=> Mercaptopyruvate + Glutamate (R00896, EC 2.6.1.1). Catalysed by aspartate aminotransferase: C2E16_07625.
* L-Cysteate <=> 3-Sulfopyruvate. L-Cysteate + 2-Oxoglutarate <=> 3-Sulfopyruvate + L-Glutamate (R02433, EC 2.6.1.1). Catalysed by aspartate aminotransferase: C2E16_07625.
* L-Cysteine <=> D-Cysteine (R00903, EC 5.1.1.10). Catalysed by amino-acid racemase: C2E16_15745.
* D-Cysteine => Pyruvate. D-Cysteine + H2O <=> Hydrogen sulfide + Ammonia + Pyruvate (R01874, EC 4.4.1.15). Catalysed by D-cysteine desulfhydrase: C2E16_12835.
* L-Cystine => Thiocysteine. L-Cystine + H2O <=> Pyruvate + Ammonia + Thiocysteine (R02408, EC 4.4.1.13). Catalysed by cysteine-S-conjugate beta-lyase: C2E16_17710; cysteine-S-conjugate beta-lyase: C2E16_12575.
* L-Serine => Dehydroalanine. L-Serine <=> Dehydroalanine + H2O (R00590, EC 4.3.1.17). Catalysed by L-serine dehydratase: C2E16_11925.
* O-Phospho-L-serine <=> 3-Phosphonooxypyruvate. O-Phospho-L-serine + 2-Oxoglutarate <=> 3-Phosphonooxypyruvate + L-Glutamate (R04173, EC 2.6.1.52). Catalysed by phosphoserine aminotransferase: C2E16_07530.
* 3-Phosphonooxypyruvate <=> 3-Phospho-D-glycerate. 3-Phospho-D-glycerate + NAD+ <=> 3-Phosphonooxypyruvate + NADH + H+ (R01513, EC 1.1.1.95). Catalysed by D-3-phosphoglycerate dehydrogenase / 2-oxoglutarate reductase: C2E16_17210.
* O-Phospho-L-serine => L-Cysteine. O-Phospho-L-serine + Hydrogen sulfide <=> L-Cysteine + Orthophosphate (R07274, EC 2.5.1.47). Catalysed by cysteine synthase: C2E16_05775, cysK.
* O-Acetyl-L-serine => S-Sulfo-L-cysteine. O-Acetyl-L-serine + Thiosulfate <=> S-Sulfo-L-cysteine + Acetate (R03132, EC 2.5.1.144). Catalysed by S-sulfo-L-cysteine synthase (O-acetyl-L-serine-dependent): cysM (C2E16_15150).
* L-Methionine S-oxide => L-Methionine. L-Methionine + Thioredoxin disulfide + H2O <=> L-Methionine S-oxide + Thioredoxin (R02025, EC 1.8.4.14). Catalysed by L-methionine (R)-S-oxide reductase: C2E16_12020.
* (2R)-3-Sulfolactate <=> 3-Sulfopyruvate. (2R)-3-Sulfolactate + NAD+ <=> 3-Sulfopyruvate + NADH + H+ (R07136, EC 1.1.1.37). Catalysed by malate dehydrogenase: C2E16_02550.

## Compounds on the reference map, across all species
S-Adenosyl-L-methionine; S-Adenosyl-L-homocysteine; Pyruvate; L-Alanine; L-Aspartate; Glutathione; Sulfate; L-Serine; L-Methionine; Sulfite; L-Cysteine; 2-Oxobutanoate; L-Homocysteine; 5'-Methylthioadenosine; 3-Phospho-D-glycerate; L-Homoserine; Hydrogen sulfide; Methanethiol; L-Aspartate 4-semialdehyde; L-Cystine; L-Cysteate; 3-Sulfino-L-alanine; D-Cysteine; Mercaptopyruvate; O-Acetyl-L-serine; O-Phospho-L-serine; O-Acetyl-L-homoserine; O-Phospho-L-homoserine; O-Succinyl-L-homoserine; S-Adenosylmethioninamine; 4-Methylthio-2-oxobutanoic acid; 1-Aminocyclopropane-1-carboxylate; L-Homocystine; Thiocysteine; Dehydroalanine; L-Cystathionine; (S)-2-Aminobutanoate; L-Methionine S-oxide; 4-Phospho-L-aspartate; 5-Methylthio-D-ribose; N-Formylmethionine; 3-Phosphonooxypyruvate; S-Inosyl-L-homocysteine; S-Ribosyl-L-homocysteine; S-Methyl-5-thio-D-ribose 1-phosphate; S-Methyl-5-thio-D-ribulose 1-phosphate; Nicotianamine; Aminoacyl-L-methionine; S-Glutathionyl-L-cysteine; 3-Sulfinylpyruvate; 3-Sulfopyruvate; 3-Mercaptolactate; S-Sulfo-L-cysteine; Ethylene; 3-(Methylthio)propanoate; Sulfur dioxide; 1-Deoxy-D-xylulose 5-phosphate; HSO3-; (S)-3-Sulfolactate; (2R)-3-Sulfolactate; 1,2-Dihydroxy-5-(methylthio)pent-1-en-3-one; 2,3-Diketo-5-methylthiopentyl-1-phosphate; 2-Hydroxy-3-keto-5-methylthiopentenyl-1-phosphate; N-Acyl-L-homoserine lactone; 5'-S-Methyl-5'-thioinosine; gamma-L-Glutamyl-L-2-aminobutyrate; Ophthalmate; S-Methyl-1-thio-D-xylulose 5-phosphate

## Modules complete in this genome
* Cysteine biosynthesis, serine => cysteine (M00021)
* Methionine salvage pathway (M00034)
* Methionine biosynthesis, aspartate => homoserine => methionine (M00017)

## Related pathways
* Glycolysis / Gluconeogenesis; Alanine, aspartate and glutamate metabolism; Glycine, serine and threonine metabolism; Valine, leucine and isoleucine biosynthesis; Taurine and hypotaurine metabolism; Glutathione metabolism; Pyruvate metabolism; Propanoate metabolism; Pantothenate and CoA biosynthesis; Terpenoid backbone biosynthesis; Sulfur metabolism
